LOC107412752 targets
Ziziphus jujuba, PlantRegMap

Product: myb-related protein 308
Method: promoter scan with the factor's binding motif, no further support

Genes with the motif in their promoter (1031):
LOC107407167, LOC107424507, LOC107418055, LOC107426972, LOC107424931, LOC107423277, LOC107416972, LOC107420201, LOC107423276, LOC107405536, LOC107409170, LOC107426849, LOC107428793, LOC107413637, LOC107421939, LOC107427690, LOC107424349, LOC107411611, LOC107417571, LOC107409370, LOC107426080, LOC107414657, LOC107413494, LOC107415659, LOC107404208,
LOC107429329, LOC107405732, LOC107404757, LOC107428751, LOC107422813, LOC107432831, LOC107421720, LOC107432457, LOC107418693, LOC107415193, LOC107427823, LOC107423565, LOC107429034, LOC107415766, LOC107433466, LOC107416607, LOC107406060, LOC107424421, LOC107419970, LOC107425062, LOC107418451, LOC107435844, LOC107428113, LOC107410613, LOC107404003,
LOC107410228, LOC107411940, LOC107418833, LOC107422904, LOC107429266, LOC107426914, LOC107416316, LOC107432782, LOC107429619, LOC107435259, LOC107408026, LOC107420563, LOC107431986, LOC107432231, LOC107411726, LOC107431392, LOC107425444, LOC107419618, LOC107420392, LOC107425675, LOC107420886, LOC107414815, LOC107420172, LOC107432395, LOC107407884,
LOC107435918, LOC107428164, LOC107408820, LOC107419595, LOC107433365, LOC107411318, LOC107415909, LOC107403688, LOC107413643, LOC107422182, LOC107416069, LOC107424227, LOC107433468, LOC107428018, LOC107426486, LOC107408686, LOC107428755, LOC107430997, LOC107423355, LOC107424910, LOC107407068, LOC107426686, LOC107415044, LOC107433893, LOC107411135,
LOC107434281, LOC107408244, LOC107423306, LOC107425317, LOC107414798, LOC107419953, LOC107408170, LOC107421671, LOC107414853, LOC107403809, LOC107418892, LOC107414009, LOC107413357, LOC107408020, LOC107412187, LOC107417376, LOC107423516, LOC107421497, LOC107423070, LOC107403869, LOC107414850, LOC107415052, LOC107427440, TRNAQ-CUG, LOC107405628,
LOC107432148, LOC107414599, LOC107409105, LOC107425270, LOC107412334, LOC107410682, LOC107429339, LOC107407170, LOC107423680, LOC107412246, LOC107405666, LOC107417272, LOC107428638, LOC107419793, LOC107410921, LOC107421637, LOC107423784, LOC107427120, LOC107426529, LOC107412467, LOC107411306, LOC107411745, LOC107429093, LOC107405697, LOC107430225,
LOC107420564, LOC107406746, LOC107434561, LOC107410683, LOC107412330, LOC107413387, LOC107427614, LOC107430551, LOC107419295, LOC107416426, LOC107429146, LOC107434877, LOC107429369, LOC107428706, LOC107415665, LOC107404024, LOC107406758, LOC107432059, LOC107409647, LOC107418049, LOC107405842, LOC107412882, LOC107428639, LOC107431586, LOC107430153,
LOC107417142, LOC107423837, LOC107427962, LOC107416278, LOC107405288, LOC107409174, LOC107428782, LOC107434745, LOC107412506, LOC107409479, LOC107405875, LOC107413346, LOC107433793, LOC107418664, LOC107416820, LOC107427646, LOC107418694, LOC107414413, LOC107411446, LOC107429563, LOC107408315, LOC107428429, LOC107432142, LOC107426289, LOC107405810,
LOC107435759, LOC107435745, LOC107431616, LOC107412635, LOC107427934, LOC107417102, LOC107414662, LOC107428038, LOC107425417, LOC107425519, LOC107427415, LOC107426935, LOC107405040, LOC107414888, LOC107422752, LOC107430189, LOC107432061, LOC107419876, LOC107427367, TRNAL-AAG, LOC107403425, LOC107408420, LOC107411878, LOC107411793, LOC107421547,
LOC107424783, LOC107423705, LOC107434124, LOC107416300, LOC107435591, LOC107434442, LOC107412691, LOC107420023, LOC107434216, LOC107403840, LOC107405204, LOC107408637, LOC107433690, LOC107432456, LOC107404118, LOC107428123, LOC107423151, LOC107418588, LOC107408749, LOC107407858, LOC107421581, LOC107404382, LOC107434173, LOC107415001, LOC107419062,
LOC107435038, LOC107432466, LOC107412843, LOC107414167, LOC107422753, LOC107420938, LOC107423710, LOC107421138, LOC107431085, LOC107420254, LOC107430242, LOC107426351, LOC107418077, LOC107415560, LOC107422792, LOC107420306, LOC107408220, LOC107411876, LOC107429430, LOC107433318, LOC107416510, LOC107423238, LOC107424605, LOC107418135, LOC107430351,
LOC107407184, LOC107421668, LOC107429896, LOC107412136, LOC107420044, LOC107416005, LOC107423887, LOC107429447, LOC107415436, LOC107408090, LOC107406432, LOC107414943, LOC107411590, LOC107418448, LOC107403762, LOC107405605, LOC107427942, LOC107418394, LOC107404329, LOC107417455, LOC107405371, LOC107432045, LOC107407754, LOC107422694, LOC107419239,
LOC107414690, LOC107420597, LOC107407959, LOC107408573, LOC107413484, LOC107413047, LOC107417274, LOC107415901, LOC107429440, LOC107430289, LOC107414507, LOC107411743, LOC107417811, LOC107426304, LOC107425030, LOC107411010, LOC107425286, LOC107414901, LOC107403243, LOC107405503, LOC107431943, LOC107419968, LOC107419816, LOC107411555, LOC107435112,
LOC107430228, LOC107419251, LOC107432080, LOC107411865, LOC107430126, LOC107413032, LOC107419601, LOC107407606, LOC107421608, LOC107423805, LOC107427078, LOC107405494, LOC107420435, LOC107408278, LOC107432479, LOC107435379, LOC107410221, LOC107423620, LOC107420478, LOC107423468, LOC107408087, LOC107406613, LOC107407834, LOC107407936, LOC107414761,
LOC107424314, LOC107414399, LOC107435503, LOC107417686, LOC107407623, LOC107412120, LOC107404631, LOC107435962, LOC107412196, LOC107434123, LOC107431974, LOC107425455, LOC107428019, LOC107405349, LOC107417438, LOC107421911, LOC107423496, LOC107418390, LOC107406537, LOC107419277, LOC107435498, LOC107427123, LOC107428046, LOC107414633, LOC107408698,
LOC107432002, LOC107408908, LOC107421308, LOC107419666, LOC107414996, LOC107412763, LOC107414704, LOC107419261, LOC107408922, LOC107424342, LOC107411856, LOC107422704, LOC107407456, LOC107413210, LOC107421992, LOC107403400, LOC107420571, LOC107421804, LOC107412055, LOC107418808, LOC107417567, LOC107420630, LOC107409001, LOC107408970, LOC107420888,
LOC107405358, LOC107426361, LOC107411698, LOC107428551, LOC107424423, LOC107407178, LOC107423356, LOC107427384, LOC107407328, LOC107414675, LOC107409354, LOC107407532, LOC107420301, LOC107433352, LOC107423978, LOC107422313, LOC107433934, LOC107404707, LOC107412142, LOC107411713, LOC107426923, LOC107406900, LOC107417828, LOC107425890, LOC107426669,
LOC107418344, LOC107423792, LOC107411735, LOC107409184, LOC107430748, LOC107414531, LOC107419741, LOC107421864, LOC107422637, LOC107413528, LOC107412250, LOC107408754, LOC107429569, LOC107428135, LOC107430416, LOC107418573, LOC107409799, LOC107430302, LOC107417816, LOC107405477, LOC107430020, LOC107428610, LOC107435068, LOC107423927, LOC107405001,
LOC107419828, LOC107433805, LOC107422667, LOC107428326, LOC107430399, LOC107435948, LOC107406290, LOC107414541, LOC107404731, LOC107406593, LOC107426916, LOC107419088, LOC107427640, LOC107403306, LOC107418232, LOC107422396, LOC107418854, LOC107419016, LOC107414285, LOC107410250, LOC107419096, LOC107408880, LOC107419263, LOC107425102, LOC107407124,
LOC107431050, LOC107411374, LOC107435309, LOC107434626, LOC107424828, LOC107428521, LOC107412499, LOC107419404, LOC107413369, LOC107407525, LOC107411020, LOC107411562, LOC107414758, LOC107433148, LOC107426478, LOC107417764, LOC107417053, LOC107413673, LOC107406133, LOC107423240, LOC107410451, LOC107408899, LOC107415216, LOC107425181, LOC107414466,
LOC107422021, LOC107413385, LOC107435459, LOC107420730, LOC107419229, LOC107423397, LOC107417746, LOC107404556, LOC107422702, LOC107419247, LOC107418548, LOC107404364, LOC107424491, LOC107404027, LOC107403871, LOC107407158, LOC107423251, LOC107435978, LOC107425312, LOC107428161, LOC107435833, LOC107419945, LOC107427959, LOC107405053, LOC107414103,
LOC107415511, LOC107424467, LOC107418667, LOC107433713, LOC107430732, LOC107435806, LOC107434284, LOC107425831, LOC107410974, LOC107408091, LOC107426962, LOC107411155, LOC107417976, LOC107416086, LOC107415246, LOC107406739, LOC107416740, LOC107435098, LOC107427008, LOC107419641, LOC107435869, LOC107434238, LOC107414691, LOC107418939, LOC107420075,
LOC107412601, LOC107432882, LOC107422113, LOC107415353, LOC107419597, LOC107418211, LOC107421381, LOC107423023, LOC107416792, LOC107418866, LOC107409114, LOC107430044, LOC107424368, LOC107426959, LOC107410996, LOC107424276, LOC107411420, LOC107419935, LOC107403272, LOC107414421, LOC107405559, LOC107418014, LOC107411187, LOC107421900, LOC107417165,
LOC107420283, LOC107430906, LOC107425149, LOC107426238, LOC107407885, LOC107415510, LOC107411659, LOC107406490, LOC107406961, LOC107424617, LOC107417705, LOC107432039, LOC107418119, LOC107425697, LOC107422250, LOC107429518, LOC107404540, LOC107419795, LOC107411583, LOC107403455, LOC107431288, LOC107417772, LOC107432787, LOC107425404, LOC107431575,
LOC107434780, LOC107418479, LOC107417003, LOC107411083, LOC107428707, TRNAV-UAC, LOC107427868, LOC107419596, LOC107422547, LOC107422911, LOC107427053, LOC107428524, LOC107421343, LOC107426528, LOC107404527, LOC107426334, LOC107424415, LOC107428432, LOC107430235, LOC107412146, LOC107403460, LOC107406366, LOC107434424, LOC107417910, LOC107435722,
LOC107409263, LOC107407208, LOC107416049, LOC107414814, LOC107431828, LOC107427978, LOC107432507, LOC107417983, LOC107420401, LOC107408554, LOC107426800, LOC107408261, LOC107435320, LOC107404946, LOC107420209, LOC107404908, LOC107408055, LOC107414053, LOC107431667, LOC107417578, LOC107429547, LOC107405677, LOC107419609, LOC107429152, LOC107421648,
LOC107429047, LOC107427891, LOC107416527, LOC107416973, LOC107434883, LOC107433256, LOC107407848, LOC107403773, LOC107429162, LOC107424147, LOC107412771, LOC107421114, LOC107413655, LOC107423679, LOC107407937, LOC107421213, LOC107414238, LOC107413481, LOC107419699, LOC107404980, LOC107420257, LOC107426776, LOC107434945, LOC107411729, LOC107417956,
TRNAA-CGC, LOC107423282, LOC107431023, LOC107405586, LOC107407289, LOC107411060, LOC107406287, LOC107423583, LOC107422119, LOC107429487, LOC107430966, LOC107405604, LOC107412163, LOC107417017, LOC107421820, LOC107415382, LOC107432055, LOC107414632, LOC107411204, LOC107427878, LOC107421956, LOC107418782, LOC107431891, LOC107413338, LOC107434838,
LOC107415869, LOC107423599, LOC107427013, LOC107418835, LOC107433782, LOC107423322, LOC107404337, LOC107420627, LOC107405618, LOC107429449, LOC107407143, LOC107418056, LOC107434819, LOC107424497, LOC107410096, LOC107433980, LOC107431993, LOC107428877, LOC107417427, TRNAK-UUU, LOC107414095, LOC107403258, LOC107424473, LOC107432013, LOC107403409,
LOC107421127, LOC107404879, LOC107433205, LOC107404581, LOC107420114, LOC107422633, LOC107425700, LOC107426592, LOC107432312, LOC107423862, LOC107429456, LOC107417430, LOC107404888, LOC107430637, LOC107416879, LOC107410872, LOC107403921, LOC107424602, LOC107433193, LOC107433313, LOC107419693, LOC107428632, LOC107430219, LOC107417739, LOC107410004,
LOC107433450, LOC107431599, LOC107420188, LOC107421716, LOC107427116, LOC107431712, LOC107410468, LOC107407488, LOC107413213, LOC107417766, LOC107422705, LOC107432527, LOC107419029, LOC107415987, LOC107431853, LOC107405359, LOC107412039, LOC107426512, LOC107431535, LOC107426864, LOC107420345, LOC107409177, LOC107417826, LOC107428580, LOC107404520,
LOC107407414, LOC107421661, LOC107405485, LOC107411212, LOC107423305, LOC107428225, LOC107420714, LOC107419231, LOC107420189, LOC107416194, LOC107410540, LOC107408910, LOC107427381, LOC107421755, LOC107412609, LOC107422809, LOC107424150, LOC107414551, LOC107410230, LOC107434800, LOC107411334, LOC107433364, LOC107418557, LOC107405553, LOC107423835,
LOC107426215, LOC107414337, LOC107424583, LOC107415023, LOC107435349, LOC107423867, LOC107417743, LOC107409020, LOC107434912, LOC107424780, LOC107423216, LOC107428126, LOC107405616, LOC107411772, LOC107422168, LOC107404986, LOC107409565, LOC107412458, LOC107404705, LOC107421730, LOC107418181, LOC107408603, LOC107415055, LOC107424530, LOC107405606,
LOC107416153, LOC107415186, LOC107403475, LOC107424182, LOC107430311, LOC107405716, LOC107414550, LOC107419140, LOC107404791, LOC107415738, LOC107411523, LOC107431530, LOC107406138, LOC107419110, LOC107422397, LOC107412320, LOC107407490, LOC107406049, LOC107404005, LOC107429810, LOC107415477, LOC107409306, LOC107416122, LOC107431072, LOC107431047,
LOC107408095, LOC107429652, LOC107419271, LOC107419223, LOC107412929, LOC107425447, LOC107419052, LOC107433346, LOC107417649, LOC107417382, LOC107418947, LOC107410562, LOC107405671, LOC107425452, LOC107411043, LOC107405130, LOC107429170, LOC107425741, LOC107421636, LOC107433519, LOC107421406, LOC107435552, LOC107407376, LOC107433459, LOC107423960,
LOC107434708, TRNAP-AGG, LOC107426240, LOC107414445, LOC107426222, LOC107435727, LOC107424847, LOC107411227, LOC107414695, LOC107423989, LOC107406857, LOC107428143, LOC107412088, LOC107415881, LOC107416230, LOC107405812, LOC107432952, LOC107414697, LOC107426336, LOC107405681, LOC107434314, LOC107425783, LOC107428157, LOC107424674, LOC107428403,
LOC107420164, LOC107416852, LOC107433913, LOC107412780, LOC107404114, LOC107423798, LOC107421803, LOC107431816, LOC107404104, LOC107418372, LOC107404559, LOC107426112, LOC107417949, LOC107424577, LOC107421811, LOC107421013, LOC107423933, LOC107420139, LOC107403382, LOC107412545, LOC107421152, LOC107434504, LOC107421849, LOC107425645, LOC107425236,
LOC107423643, LOC107430860, LOC107420138, LOC107422200, LOC107413997, LOC107412264, LOC107427661, LOC107403962, LOC107425737, LOC107416048, LOC107417089, LOC107429292, LOC107406197, LOC107411351, LOC107407244, LOC107421373, LOC107428582, LOC107416745, LOC107433297, LOC107421936, LOC107407045, LOC107426543, LOC107428172, LOC107408260, LOC107412439,
LOC107419712, LOC107430226, LOC107434151, LOC107419850, LOC107403739, LOC107411302, LOC107415201, LOC107432584, LOC107421832, LOC107435107, LOC107420214, LOC107418050, LOC107426807, LOC107428263, LOC107415480, LOC107417550, LOC107412322, LOC107423172, LOC107428716, LOC107431691, LOC107413646, LOC107428434, LOC107421225, LOC107433925, LOC107410226,
LOC107411303, LOC107423433, LOC107431210, LOC107407259, LOC107426692, LOC107417405, LOC107408580, LOC107431753, LOC107414735, LOC107416248, LOC107408552, LOC107423893, LOC107426228, LOC107431818, LOC107424568, LOC107407853, LOC107430653, LOC107412325, LOC107433863, LOC107422199, LOC107413266, LOC107411928, LOC107411838, LOC107420430, LOC107426220,
LOC107430239, LOC107425637, LOC107406364, LOC107409488, LOC107412103, LOC107410577, LOC107433587, LOC107414588, LOC107411038, LOC107419978, LOC107433769, LOC107414073, LOC107407931, LOC107410375, LOC107429712, LOC107425114, LOC107433603, LOC107422337, LOC107425466, LOC107432859, LOC107419934, LOC107408579, LOC107420848, LOC107414406, LOC107428547,
LOC107404734, LOC107417750, LOC107410907, LOC107414984, LOC107407172, LOC107431304
